Glycine, serine and threonine metabolism - Corynebacterium incognitum
KEGG pathway cik00260
Organism: Corynebacterium incognitum (Prokaryotes > Bacteria > Actinomycetota > Corynebacterium)
Genes are placed on KEGG's reference pathway by orthology. The organism may not use every step.
Only part of this genome's gene assignments is listed here.
Class: Metabolism > Amino acid metabolism

Serine is derived from 3-phospho-D-glycerate, an intermediate of glycolysis, and glycine is derived from serine. Threonine is an essential amino acid, which animals cannot synthesize. In bacteria and plants, threonine is derived from aspartate.

Glycine cleavage system (module M00621, complete in this genome):
1) Glycine + Lipoylprotein <=> [Protein]-S8-aminomethyldihydrolipoyllysine + CO2 (R03425, EC 1.4.4.2). Catalysed by glycine cleavage system P protein (glycine dehydrogenase): gcvP (H0194_02295).
2) [Protein]-S8-aminomethyldihydrolipoyllysine + Tetrahydrofolate <=> Dihydrolipoylprotein + 5,10-Methylenetetrahydrofolate + Ammonia (R04125, EC 2.1.2.10). Catalysed by glycine cleavage system T protein (aminomethyltransferase): gcvT (H0194_02300).
3) Dihydrolipoylprotein => Lipoylprotein. Dihydrolipoylprotein + NAD+ <=> Lipoylprotein + NADH + H+ (R03815, EC 1.8.1.4). Catalysed by dihydrolipoyl dehydrogenase: lpdA (H0194_06810).
4) From the substrate of step 2: Glycine + Tetrahydrofolate => Ammonia + 5,10-Methylenetetrahydrofolate. Glycine + Tetrahydrofolate + NAD+ <=> 5,10-Methylenetetrahydrofolate + Ammonia + CO2 + NADH + H+ (R01221, EC 1.4.1.27). Catalysed by glycine cleavage system P protein (glycine dehydrogenase): gcvP; dihydrolipoyl dehydrogenase: lpdA; glycine cleavage system T protein (aminomethyltransferase): gcvT; glycine cleavage system H protein: gcvH (H0194_02305).

Further reactions:
L-Aspartate => 4-Phospho-L-aspartate. ATP + L-Aspartate <=> ADP + 4-Phospho-L-aspartate (R00480, EC 2.7.2.4). Catalysed by aspartate kinase: H0194_06530.
L-Homoserine => O-Phospho-L-homoserine. ATP + L-Homoserine <=> ADP + O-Phospho-L-homoserine (R01771, EC 2.7.1.39). Catalysed by homoserine kinase: H0194_10110.
L-Serine => Pyruvate. L-Serine <=> Pyruvate + Ammonia (R00220, EC 4.3.1.19). Catalysed by threonine dehydratase: ilvA (H0194_01925).
Choline => Betaine aldehyde. Choline + Acceptor <=> Betaine aldehyde + Reduced acceptor (R01025, EC 1.1.99.1). Catalysed by choline dehydrogenase: betA (H0194_05340).
L-Threonine => 2-Oxobutanoate. L-Threonine <=> 2-Oxobutanoate + Ammonia (R00996, EC 4.3.1.19). Catalysed by threonine dehydratase: ilvA.
L-Serine => L-Tryptophan. L-Serine + Indoleglycerol phosphate <=> L-Tryptophan + D-Glyceraldehyde 3-phosphate + H2O (R02722, EC 4.2.1.20). Catalysed by tryptophan synthase alpha chain: trpA (H0194_05600).

Modules complete in this genome:
Glycine cleavage system (M00621)
